Organism: Oryza brachyantha
Source: PlantRegMap
Method: promoter motif matches that lie in conserved elements or pass the FunTFBS conservation filter

Targets with a functional binding site (FunTFBS) (10):
EPlOBRG00000001130, EPlOBRG00000001153, EPlOBRG00000001154, EPlOBRG00000001162, OB01G20440, OB01G28400, OB01G37900, OB02G25770, OB02G27970, OB06G35100

Targets with a motif in a conserved element (44):
OB06G18160, OB03G41250, OB08G11160, OB09G14870, OB01G29360, OB08G14850, OB05G24920, EPlOBRG00000002087, OB01G17800, OB05G14460, EPlOBRG00000001696, OB10G16090, OB0081G10010, OB08G12900, OB11G15840, OB01G13940, OB03G11680, OB12G19870, OB08G13490, OB10G12560, OB08G18180, OB09G10420, OB06G34750, OB05G12830, OB03G44260,
OB11G16250, OB02G41160, OB10G15460, OB04G10670, OB06G22960, OB06G15040, OB06G22110, OB04G27310, OB09G24880, OB07G17990, OB02G27680, OB01G44290, OB01G27540, OB03G17960, OB01G27840, OB05G10450, OB08G30590, OB09G12560, OB01G49190

Regulon: OB04G21050 targets
